Protein homeostasis > ubiquitin-proteasome system > ubiquitin-fold protein conjugation > UFM conjugation > UFM-ligase E3 protein
Lolium perenne, MapMan bin assignment (PLAZA 5.0)

Identifier: 19.2.2.6.4
Parent bin: Protein homeostasis > ubiquitin-proteasome system > ubiquitin-fold protein conjugation > UFM conjugation

Genes assigned to this bin (1):
- V3.Lp_chr1_0G1354
